One subsystem of Aliivibrio_sp__A20_bc64__testmultiplegenomes_RAST_fbamodel_SEED_model (TheMEMOLab/SalmonMicrobialGenomeAtlas_SMGA), a genome-scale metabolic model of Aliivibrio sp.: 7 reactions and 5 genes.
The model file names no subsystems; reactions are grouped by the subsystem or pathway that their identifiers have in BiGG, VMH, KEGG or MetaCyc, so a group may be only a fragment of its pathway.

1. UDP-N-acetylmuramoyl-L-alanyl-D-glutamyl-L-lysine:alanyl-D-alanine, EC 6.3.2.10
   ATP + Ala-Ala + UDP-N-acetylmuramoyl-L-alanyl-gamma-D-glutamyl-L-lysine => ADP + Phosphate + H+ + UDPMurAc(oyl-L-Ala-D-gamma-Glu-L-Lys-D-Ala-D-Ala)  (cytosol_0)
   Genes: Aliivibrio_sp._A20_bc64__testmultiplegenomes.RAST.CDS.351

2. UDPMurAcoyl L Ala D gamma Glu L Lys D Ala D Ala undecaprenyl phosphate phospho N acetylmuramoyl pentapeptide transferase, EC 2.7.8.13
   Undecaprenylphosphate + UDPMurAc(oyl-L-Ala-D-gamma-Glu-L-Lys-D-Ala-D-Ala) <=> UMP + MurAc(oyl-L-Ala-D-gamma-Glu-L-Lys-D-Ala-D-Ala)-diphospho- undecaprenol  (cytosol_0)
   Genes: Aliivibrio_sp._A20_bc64__testmultiplegenomes.RAST.CDS.350

3. UDP N acetylmuramoyl L alanyl gamma D glutamyl meso 2 6 diaminopimeloyl D alanyl D alanine undecaprenyl phosphate phospho N acetylmuramoyl pentapeptide transferase, EC 2.7.8.13
   Undecaprenylphosphate + UDP-N-acetylmuramoyl-L-alanyl-D-glutamyl-6-carboxy-L-lysyl-D-alanyl- D-alanine <=> UMP + Undecaprenyl-diphospho-N-acetylmuramoyl-L-alanyl-D-glutamyl-meso-2-6-diaminopimeloyl-D-alanyl-D-alanine  (cytosol_0)
   Genes: Aliivibrio_sp._A20_bc64__testmultiplegenomes.RAST.CDS.350

4. UDP N acetyl D glucosamine undecaprenyl diphospho N acetylmuramoyl L alanyl gamma D glutamyl meso 2 6 diaminopimeloyl D alanyl D alanine 4 beta N acetylglucosaminlytransferase, EC 2.4.1.227
   UDP-N-acetylglucosamine + Undecaprenyl-diphospho-N-acetylmuramoyl-L-alanyl-D-glutamyl-meso-2-6-diaminopimeloyl-D-alanyl-D-alanine <=> UDP + Undecaprenyl-diphospho-N-acetylmuramoyl--N-acetylglucosamine-L-ala-D-glu-meso-2-6-diaminopimeloyl-D-ala-D-ala  (cytosol_0)
   Genes: Aliivibrio_sp._A20_bc64__testmultiplegenomes.RAST.CDS.347

5. UDP N acetyl D glucosamine N acetyl alpha D muramyloyl L Ala gamma D Glu L Lys D Ala D Ala diphosphoundecaprenol 4 beta N acetylglucosaminlytransferase, EC 2.4.1.227
   UDP-N-acetylglucosamine + MurAc(oyl-L-Ala-D-gamma-Glu-L-Lys-D-Ala-D-Ala)-diphospho- undecaprenol <=> UDP + Undecaprenyl-diphospho-N-acetylmuramoyl-(N-acetylglucosamine)-L-alanyl-gamma-D-glutamyl-L-lysyl-D-alanyl-D-alanine  (cytosol_0)
   Genes: Aliivibrio_sp._A20_bc64__testmultiplegenomes.RAST.CDS.347

6. Undecaprenyl diphospho N acetylmuramoyl N acetylglucosamine L alanyl gamma D glutamyl L lysyl D alanyl D alanine ammonia ligase ADP forming, EC 6.3.5.-
   ATP + NH3 + Undecaprenyl-diphospho-N-acetylmuramoyl-(N-acetylglucosamine)-L-alanyl-gamma-D-glutamyl-L-lysyl-D-alanyl-D-alanine => ADP + Phosphate + H+ + Undecaprenyl-diphospho-N-acetylmuramoyl-(N-acetylglucosamine)-L-alanyl-D-isoglutaminyl-L-lysyl-D-alanyl-D-alanine  (cytosol_0)
   Genes: Aliivibrio_sp._A20_bc64__testmultiplegenomes.RAST.CDS.630

7. Undecaprenyl-diphosphate phosphohydrolase, EC 3.6.1.27
   H2O + Bactoprenyl diphosphate => Phosphate + 2 H+ + Undecaprenylphosphate  (cytosol_0)
   Genes: Aliivibrio_sp._A20_bc64__testmultiplegenomes.RAST.CDS.1055

Genes: Aliivibrio_sp._A20_bc64__testmultiplegenomes.RAST.CDS.347, Aliivibrio_sp._A20_bc64__testmultiplegenomes.RAST.CDS.350, Aliivibrio_sp._A20_bc64__testmultiplegenomes.RAST.CDS.630, Aliivibrio_sp._A20_bc64__testmultiplegenomes.RAST.CDS.351, Aliivibrio_sp._A20_bc64__testmultiplegenomes.RAST.CDS.1055

Subsystem: Peptidoglycan biosynthesis